Galactose metabolism in Ferruginivarius sediminum

Class: Carbohydrate metabolism. Proteins placed by automatic annotation (unreviewed entries).

Member: UDP-glucose 4-epimerase (EC 5.1.3.2). Genes: galE (DRB17_13690, A0A369T7R3)
  UDP-alpha-D-glucose = UDP-alpha-D-galactose [RHEA:22168]
